Valine, leucine, and isoleucine metabolism in Ochrobactrum anthropi CTS 325
Subsystem of AGORA2 Ochrobactrum anthropi CTS 325, a genome-scale metabolic model of Ochrobactrum anthropi CTS 325, version 2.01. It holds 46 reactions and 57 genes.
Reactions are grouped by the subsystem they have in other AGORA2 strains.

1. (S)-2-methylbutanoyl-CoA:enzyme N6-(dihydrolipoyl)lysine S-(2-methylbutanoyl)transferase, EC 2.3.1.168
   2-methylbutanoyl-CoA(4-) + dihydrolipoamide <=> S-(2-Methylbutanoyl)-dihydrolipoamide + CoA  (cytoplasm)
   Genes: Q7K_RS0106650

2. 3-methylbutanoyl-CoA:enzyme N6-(dihydrolipoyl)lysine, EC 2.3.1.168
   dihydrolipoamide + Isovaleryl-CoA <=> S-(2-Methylbutanoyl)-dihydrolipoamide + CoA  (cytoplasm)
   Genes: Q7K_RS0106650

3. LPAMMBT2, EC 1.2.4.4
   2-Methyl-1-hydroxybutyl-TPP + lipoamide <=> S-(2-Methylbutanoyl)-dihydrolipoamide + Thiamine diphosphate  (cytoplasm)
   Genes: Q7K_RS0106640 and Q7K_RS0106645

4. Branched-chain alpha-keto acid dehydrogenase, E1 component, beta subunit (EC 1.2.4.4)
   3-methyl-2-oxobutanoate + H+ + Thiamine diphosphate => 2-Methyl-1-hydroxypropyl-TPP + CO2  (cytoplasm)
   Genes: Q7K_RS0106645 and Q7K_RS0106640

5. LPAMMPT, EC 1.2.4.4
   2-Methyl-1-hydroxypropyl-TPP + lipoamide <=> S-(2-Methylpropanoyl)-dihydrolipoamide + Thiamine diphosphate  (cytoplasm)
   Genes: Q7K_RS0106645 and Q7K_RS0106640

6. 2-methylpropanoyl-coa[c]:enzyme N6-(dihydrolipoyl)lysine, EC 2.3.1.168
   dihydrolipoamide + isobutyryl-CoA(4-) <=> S-(2-Methylpropanoyl)-dihydrolipoamide + CoA  (cytoplasm)
   Genes: Q7K_RS0106650

7. 3 methyl 2 oxopentanoate decarboxylase, EC 1.2.4.4
   3-methyl-2-oxopentanoate + H+ + Thiamine diphosphate => 2-Methyl-1-hydroxybutyl-TPP + CO2  (cytoplasm)
   Genes: Q7K_RS0106645 and Q7K_RS0106640

8. 4-methyl-2-oxopentanoate decarboxylase, EC 1.2.4.4
   4-methyl-2-oxopentanoate + H+ + Thiamine diphosphate => 3-Methyl-1-hydroxybutyl-TPP + CO2  (cytoplasm)
   Genes: Q7K_RS0106645 and Q7K_RS0106640

9. LPAMMBT, EC 1.2.4.4
   3-Methyl-1-hydroxybutyl-TPP + lipoamide <=> S-(3-Methylbutanoyl)-dihydrolipoamide + Thiamine diphosphate  (cytoplasm)
   Genes: Q7K_RS0106645 and Q7K_RS0106640

10. (S)-2-Aceto-2-hydroxybutanoate pyruvate-lyase (carboxylating), EC 2.2.1.6
   2-Oxobutanoate + Hydroxy ethyl Thiamin diphosphate <=> (S)-2-Aceto-2-hydroxybutanoate + Thiamine diphosphate  (cytoplasm)
   Genes: 1151114.3.2383_6.peg or 1151114.3.2384_7.peg

11. (S)-2-Aceto-2-hydroxybutanoate isomerase, EC 1.1.1.86, 5.4.99.3
   (S)-2-Aceto-2-hydroxybutanoate <=> (R)-3-Hydroxy-3-methyl-2-oxopentanoate  (cytoplasm)
   Genes: ilvC or Q7K_RS0112060 or ilvC or Q7K_RS0112060

12. (R)-2,3-Dihydroxy-3-methylpentanoate:NADP+ oxidoreductase, EC 1.1.1.86
   (R)-2,3-Dihydroxy-3-methylpentanoate + NADP+ <=> (R)-3-Hydroxy-3-methyl-2-oxopentanoate + H+ + NADPH  (cytoplasm)
   Genes: ilvC or Q7K_RS0112060 or Q7K_RS0112060 or ilvC

13. ketol-acid reductoisomerase (2-Acetolactate), EC 1.1.1.86
   (S)-2-Aceto-2-hydroxybutanoate + H+ + NADPH <=> (R)-2,3-Dihydroxy-3-methylpentanoate + NADP+  (cytoplasm)
   Genes: 1151114.3.2392.peg

14. Dihydroxy-acid dehydratase (2,3-dihydroxy-3-methylpentanoate), EC 4.2.1.9
   (R)-2,3-Dihydroxy-3-methylpentanoate => 3-methyl-2-oxopentanoate + H2O  (cytoplasm)
   Genes: 1151114.3.485.peg

15. Isoleucine Transaminase, EC 2.6.1.42
   2-Oxoglutarate + L-isoleucine <=> 3-methyl-2-oxopentanoate + L-glutamate  (cytoplasm)
   Genes: 1151114.3.1528_18.peg or 1151114.3.2226_18.peg

16. Leucine Transaminase, EC 2.6.1.42, 2.6.1.6, 2.6.1.67
   2-Oxoglutarate + L-leucine <=> 4-methyl-2-oxopentanoate + L-glutamate  (cytoplasm)
   Genes: 1151114.3.1528_18.peg or 1151114.3.2226_18.peg

17. 2-oxoisovalerate dehydrogenase (acylating; 4-methyl-2-oxopentaoate), EC 1.2.1.25
   4-methyl-2-oxopentanoate + CoA + NAD+ <=> CO2 + Isovaleryl-CoA + NADH  (cytoplasm)

18. 3-Methylbutanoyl-CoA:(acceptor) 2,3-oxidoreductase, EC 1.3.8.4
   FAD + Isovaleryl-CoA <=> 3-methylbut-2-enoyl-CoA(4-) + FADH2  (cytoplasm)
   Genes: WP_010657843.1 or Q7K_RS0101905

19. Methylcrotonyl-CoA carboxylase, EC 6.4.1.4
   3-methylbut-2-enoyl-CoA(4-) + ATP + Bicarbonate <=> trans-3-methylglutaconyl-CoA(5-) + ADP + H+ + phosphate  (cytoplasm)
   Genes: Q7K_RS0101915 or (unknown gene and Q7K_RS0101910)

20. (S)-3-Hydroxy-3-methylglutaryl-CoA hydro-lyase, EC 4.2.1.18
   Hydroxymethylglutaryl-CoA <=> trans-3-methylglutaconyl-CoA(5-) + H2O  (cytoplasm)
   Genes: Q7K_RS0101925 or Q7K_RS0101925

21. Valine Transaminase, EC 2.6.1.42, 2.6.1.6
   2-Oxoglutarate + L-valine <=> 3-methyl-2-oxobutanoate + L-glutamate  (cytoplasm)
   Genes: 1151114.3.1528_18.peg or 1151114.3.2226_18.peg

22. 3-methyl-2-oxobutanoate synthase, EC 2.3.3.13, 4.1.3.12
   3-Carboxy-3-hydroxy-4-methylpentanoate + CoA + H+ <=> 3-methyl-2-oxobutanoate + Acetyl-CoA + H2O  (cytoplasm)
   Genes: 1151114.3.2177.peg or 1151114.3.3548.peg

23. citramalate synthase
   Acetyl-CoA + H2O + Pyruvate => (R)-2-Methylmalate + CoA + H+  (cytoplasm)
   Genes: 1151114.3.4348.peg

24. pyruvatethiamin diphosphate acetaldehydetransferase, EC 2.2.1.6
   H+ + Pyruvate + Thiamine diphosphate => CO2 + Hydroxy ethyl Thiamin diphosphate  (cytoplasm)
   Genes: (Q7K_RS0112015 and (Q7K_RS0112020 or ilvN)) or Q7K_RS0114785 or (Q7K_RS0113305 and Q7K_RS0113300) or IR196_RS06015

25. 2-Acetolactate pyruvate-lyase (carboxylating), EC 2.2.1.6
   (S)-2-Acetolactate + Thiamine diphosphate <=> Hydroxy ethyl Thiamin diphosphate + Pyruvate  (cytoplasm)
   Genes: 1151114.3.2383_6.peg or 1151114.3.2384_7.peg

26. acetolactate synthase, EC 2.2.1.6
   H+ + 2 Pyruvate => (S)-2-Acetolactate + CO2  (cytoplasm)
   Genes: IR196_RS06015

27. (S)-2-Acetolactate isomerase, EC 5.4.99.3, 1.1.1.86
   (S)-2-Acetolactate <=> 2-Oxo-3-hydroxyisovalerate  (cytoplasm)
   Genes: 1151114.3.2392.peg

28. ketol-acid reductoisomerase (2,3-dihydroxy-3-methylbutanoate), EC 1.1.1.86
   (R)-2,3-Dihydroxy-3-methylbutanoate + NADP+ <=> 2-Oxo-3-hydroxyisovalerate + H+ + NADPH  (cytoplasm)
   Genes: 1151114.3.2392.peg

29. ketol-acid reductoisomerase (2,3-dihydroxy-3-methylbutanoate), EC 1.1.1.86
   (R)-2,3-Dihydroxy-3-methylbutanoate + NADP+ <=> (S)-2-Acetolactate + H+ + NADPH  (cytoplasm)
   Genes: 1151114.3.2392.peg

30. Lipoamide synthase, EC 1.2.4.1
   S-Acetyldihydrolipoamide + Thiamine diphosphate => Hydroxy ethyl Thiamin diphosphate + lipoamide  (cytoplasm)
   Genes: Q7K_RS0114785 or (Q7K_RS0113305 and Q7K_RS0113300)

31. 3-hydroxyisobutyryl-CoA hydrolase, EC 3.1.2.4
   (S)-3-Hydroxyisobutyryl-CoA + H2O => 3-hydroxy-2-methylpropanoate + CoA + H+  (cytoplasm)
   Genes: IR196_RS13565 or IR196_RS13565

32. 3 hydroxyisobutyrate dehydrogenase, EC 1.1.1.31
   3-hydroxy-2-methylpropanoate + NAD+ => 2-methyl-3-oxopropanoate + H+ + NADH  (cytoplasm)
   Genes: Q7K_RS0115460 or Q7K_RS0112310 or WP_010660410.1 or mmsB or Q7K_RS0122530 or IR196_RS05630 or Q7K_RS0109040 or WP_029376202.1 or IR196_RS05555 or Q7K_RS0108980 or IR196_RS05575 or Q7K_RS0117920 or Q7K_RS0115460 or mmsB or Q7K_RS0112310 or WP_010660410.1

33. methylmalonate-semialdehyde dehydrogenase, EC 1.2.1.27
   2-methyl-3-oxopropanoate + CoA + NAD+ => CO2 + NADH + Propanoyl-CoA  (cytoplasm)
   Genes: Q7K_RS0121270

34. (S)-2-methylbutanoyl-CoA:oxygen 2,3-oxidoreductase, EC 1.3.8.1
   2 2-methylbutanoyl-CoA(4-) + O2 => 2 2-methylcrotonoyl-CoA(4-) + 2 H2O  (cytoplasm)
   Genes: Q7K_RS0108970 or Q7K_RS0122520 or Q7K_RS0112315

35. acyl-CoA dehydrogenase (Isobutiryl-CoA), EC 1.3.8.1
   2 isobutyryl-CoA(4-) + O2 => 2 2-Methylprop-2-enoyl-CoA + 2 H2O  (cytoplasm)
   Genes: Q7K_RS0112315 or Q7K_RS0122520 or Q7K_RS0108970

36. L-2-aminohexanedioate:L-cysteine:L-valine ligase (AMP-forming, valine-inverting)
   L-2-aminoadipate(1-) + 3 ATP + L-cysteine + H2O + L-valine <=> 3 AMP + delta(L-2-Aminoadipyl)-L-cysteinyl-D-valine + 3 H+ + 3 Diphosphate  (cytoplasm)
   Genes: gshB

37. dihydroxy-acid dehydratase (2,3-dihydroxy-3-methylbutanoate), EC 4.2.1.9
   (R)-2,3-Dihydroxy-3-methylbutanoate => 3-methyl-2-oxobutanoate + H2O  (cytoplasm)
   Genes: 1151114.3.485.peg

38. (2R,3S)-3-methylmalate:NAD+ oxidoreductase
   D-erythro-3-Methylmalate + NAD+ => 2-Oxobutanoate + CO2 + NADH  (cytoplasm)
   Genes: 1151114.3.1044.peg

39. 3-isopropylmalate dehydrogenase (EC 1.1.1.85)
   3-Carboxy-2-hydroxy-4-methylpentanoate + NAD+ <=> 3-Carboxy-4-methyl-2-oxopentanoate + H+ + NADH  (cytoplasm)
   Genes: 1151114.3.1044.peg

40. 2-Oxo-4-methyl-3-carboxypentanoate decarboxylation, EC 1.1.1.85
   3-Carboxy-4-methyl-2-oxopentanoate + H+ => 4-methyl-2-oxopentanoate + CO2  (cytoplasm)

41. 3-isopropylmalate dehydratase, EC 4.2.1.33
   3-Carboxy-2-hydroxy-4-methylpentanoate <=> 2-Isopropylmaleate + H2O  (cytoplasm)
   Genes: 1151114.3.103_15.peg or 1151114.3.1054_16.peg

42. 2-isopropylmalate hydratase, EC 4.2.1.33
   2-Isopropylmaleate + H2O <=> 3-Carboxy-3-hydroxy-4-methylpentanoate  (cytoplasm)
   Genes: 1151114.3.103_15.peg or 1151114.3.1054_16.peg

43. 2-Methylacetyl-CoA thiolase, EC 2.3.1.16
   2-methylacetoacetyl-CoA(4-) + CoA => Acetyl-CoA + Propanoyl-CoA  (cytoplasm)
   Genes: Q7K_RS0122525 or Q7K_RS0109045

44. (2R,3S)-2-methylmalyl-CoA hydro-lyase (2-methylfumaryl-CoA-forming)
   L-erythro-3-Methylmalyl-CoA <=> H2O + H+ + Mesaconyl-CoA  (cytoplasm)
   Genes: IR196_RS22715 or IR196_RS18275 or IR196_RS05560 or IR196_RS09825 or IR196_RS21925 or WP_010658348.1 or Q7K_RS0108965 or Q7K_RS0104595 or Q7K_RS0108980

45. methylmalonate-semialdehyde dehydrogenase (malonic semialdehyde), EC 1.2.1.27
   CoA + 3-oxopropanoate + NAD+ => Acetyl-CoA + CO2 + NADH  (cytoplasm)
   Genes: Q7K_RS0121270

46. 3-oxoacid CoA-transferase (Succinyl-CoA: acetoacetate), EC 2.8.3.5
   Acetoacetate + Succinyl-CoA => Acetoacetyl-CoA + Succinate  (cytoplasm)

Genes: ilvC, Q7K_RS0112060, Q7K_RS0106650, IR196_RS13565, Q7K_RS0106645, Q7K_RS0106640, 1151114.3.2177.peg, 1151114.3.3548.peg, 1151114.3.2383_6.peg, 1151114.3.2384_7.peg, IR196_RS06015, Q7K_RS0112015, Q7K_RS0112020, ilvN, Q7K_RS0114785, Q7K_RS0113305, Q7K_RS0113300, Q7K_RS0108970, Q7K_RS0122520, Q7K_RS0112315, WP_010657843.1, Q7K_RS0101905, gshB, 1151114.3.2392.peg, 1151114.3.4348.peg, 1151114.3.485.peg, Q7K_RS0115460, Q7K_RS0112310, WP_010660410.1, mmsB, Q7K_RS0122530, IR196_RS05630, Q7K_RS0109040, WP_029376202.1, IR196_RS05555, Q7K_RS0108980, IR196_RS05575, Q7K_RS0117920, 1151114.3.1528_18.peg, 1151114.3.2226_18.peg, 1151114.3.1044.peg, 1151114.3.103_15.peg, 1151114.3.1054_16.peg, Q7K_RS0122525, Q7K_RS0109045, Q7K_RS0101915, Q7K_RS0101910, Q7K_RS0101925, IR196_RS22715, IR196_RS18275, IR196_RS05560, IR196_RS09825, IR196_RS21925, WP_010658348.1, Q7K_RS0108965, Q7K_RS0104595, Q7K_RS0121270